Organism: Xylanimonas allomyrinae. Proteins placed by automatic annotation (unreviewed entries).

Sub-pathway: (S)-tetrahydrodipicolinate from L-aspartate
Step 2 of 4: aspartate-semialdehyde dehydrogenase (EC 1.2.1.11). Genes: asd (ET495_14495, A0A4P6EQT5)
  L-aspartate 4-semialdehyde + phosphate + NADP(+) = 4-phospho-L-aspartate + NADPH + H(+) [RHEA:24284]
Step 3 of 4: 4-hydroxy-tetrahydrodipicolinate synthase (EC 4.3.3.7). Genes: dapA (ET495_01340, A0A4P6EI91), dapA (ET495_02335, A0A4V0YDY2)
  L-aspartate 4-semialdehyde + pyruvate = (2S,4S)-4-hydroxy-2,3,4,5-tetrahydrodipicolinate + H2O + H(+) [RHEA:34171]
Step 4 of 4: 4-hydroxy-tetrahydrodipicolinate reductase (EC 1.17.1.8). Genes: dapB (ET495_02295, A0A4P6EJ08)
  (S)-2,3,4,5-tetrahydrodipicolinate + NAD(+) + H2O = (2S,4S)-4-hydroxy-2,3,4,5-tetrahydrodipicolinate + NADH + H(+) [RHEA:35323]
  (S)-2,3,4,5-tetrahydrodipicolinate + NADP(+) + H2O = (2S,4S)-4-hydroxy-2,3,4,5-tetrahydrodipicolinate + NADPH + H(+) [RHEA:35331]

Sub-pathway: LL-2,6-diaminopimelate from (S)-tetrahydrodipicolinate (succinylase route)
Step 1 of 3: 2,3,4,5-tetrahydropyridine-2,6-dicarboxylate N-succinyltransferase (EC 2.3.1.117). Genes: dapD (ET495_00515, A0A4P6EJ32)
  (S)-2,3,4,5-tetrahydrodipicolinate + succinyl-CoA + H2O = (S)-2-succinylamino-6-oxoheptanedioate + CoA [RHEA:17325]

Sub-pathway: DL-2,6-diaminopimelate from LL-2,6-diaminopimelate
Step 1 of 1: diaminopimelate epimerase (EC 5.1.1.7). Genes: dapF (ET495_02460, A0A4P6EPX0)
  (2S,6S)-2,6-diaminopimelate = meso-2,6-diaminopimelate [RHEA:15393]

Sub-pathway: L-lysine from DL-2,6-diaminopimelate
Step 1 of 1: diaminopimelate decarboxylase (EC 4.1.1.20). Genes: lysA (ET495_08530, A0A4P6ELY1)
  meso-2,6-diaminopimelate + H(+) = L-lysine + CO2 [RHEA:15101]

Pathway: L-lysine biosynthesis via DAP pathway (amino-acid biosynthesis) in Xylanimonas allomyrinae.
